4-hydroxybenzoate polyprenyltransferase, mitochondrial (Coq2, UniProt Q499N4)

Organism: Rattus norvegicus
EC: 2.5.1.39

Function
Catalyzes the prenylation of para-hydroxybenzoate (PHB) with an all-trans polyprenyl group. Mediates the second step in the final reaction sequence of coenzyme Q (CoQ) biosynthesis, which is the condensation of the polyisoprenoid side chain with PHB, generating the first membrane-bound Q intermediate.

Reactions catalysed
4-Hydroxybenzoic acid + All-trans-hexaprenyl diphosphate => 3-Hexaprenyl-4-hydroxybenzoic acid + Pyrophosphate